Gut microbiome atlas model msp_0188: Metabolism of xenobiotics by cytochrome P450
Organism: Erysipelatoclostridium sp1 (metagenomic species pangenome msp_0188)
19 reactions.
The model file names no subsystems; reactions are grouped by the subsystem or pathway that their identifiers have in BiGG, VMH, KEGG or MetaCyc, so a group may be only a fragment of its pathway.

1. 1,2-Dihydronaphthalene-1,2-diol dehydrogenase, EC 1.3.1.20
   NADP + 1,2-Dihydronaphthalene-1,2-diol => NADPH + H+ + 1,2-Naphthalenediol  (cytosol)

2. 2,2-Dichloroacetaldehyde:glutathione R-transferase, EC 2.5.1.18
   S-(2,2-Dichloro-1-hydroxy)ethyl glutathione => GSH + 2,2-Dichloroacetaldehyde  (cytosol)

3. RX:glutathione R-transferase, EC 2.5.1.18
   GSH + (1R,2S)-Naphthalene epoxide => (1R)-Hydroxy-(2R)-glutathionyl-1,2-dihydronaphthalene  (cytosol)

4. RX:glutathione R-transferase, EC 2.5.1.18
   GSH + (1S,2R)-Naphthalene epoxide => (1R)-Glutathionyl-(2R)-hydroxy-1,2-dihydronaphthalene  (cytosol)

5. RX:glutathione R-transferase, EC 2.5.1.18
   GSH + (1S,2R)-Naphthalene epoxide => (1S)-Hydroxy-(2S)-glutathionyl-1,2-dihydronaphthalene  (cytosol)

6. 1-Nitronaphthalene-7,8-oxide:glutathione R-transferase, EC 2.5.1.18
   GSH + 1-Nitronaphthalene-7,8-oxide => 1-Nitro-7-hydroxy-8-glutathionyl-7,8-dihydronaphthalene  (cytosol)

7. 1-Nitronaphthalene-7,8-oxide:glutathione R-transferase, EC 2.5.1.18
   GSH + 1-Nitronaphthalene-7,8-oxide => 1-Nitro-7-glutathionyl-8-hydroxy-7,8-dihydronaphthalene  (cytosol)

8. 1-Nitronaphthalene-5,6-oxide:glutathione R-transferase, EC 2.5.1.18
   GSH + 1-Nitronaphthalene-5,6-oxide => 1-Nitro-5-hydroxy-6-glutathionyl-5,6-dihydronaphthalene  (cytosol)

9. 1-Nitronaphthalene-5,6-oxide:glutathione R-transferase, EC 2.5.1.18
   GSH + 1-Nitronaphthalene-5,6-oxide => 1-Nitro-5-glutathionyl-6-hydroxy-5,6-dihydronaphthalene  (cytosol)

10. Bromobenzene-3,4-oxide:glutathione R-transferase, EC 2.5.1.18
   GSH + Bromobenzene-3,4-oxide <=> 3,4-Dihydro-3-hydroxy-4-S-glutathionyl bromobenzene  (cytosol)

11. Bromobenzene-2,3-oxide:glutathione R-transferase, EC 2.5.1.18
   GSH + Bromobenzene-2,3-oxide <=> 2,3-Dihydro-2-S-glutathionyl-3-hydroxy bromobenzene  (cytosol)

12. Benzo[a]pyrene-4,5-oxide:glutathione R-transferase, EC 2.5.1.18
   GSH + Benzo[a]pyrene-4,5-oxide => 4,5-Dihydro-4-hydroxy-5-S-glutathionyl-benzo[a]pyrene  (cytosol)

13. Benzo[a]pyrene-7,8-diol:glutathione R-transferase, EC 2.5.1.18
   GSH + Benzo[a]pyrene-7,8-diol <=> H2O + 7,8-Dihydro-7-hydroxy-8-S-glutathionyl-benzo[a]pyrene  (cytosol)

14. 1,1-Dichloroethylene epoxide:glutathione R-transferase, EC 2.5.1.18
   GSH + 2,2-Dichlorooxirane <=> H+ + Cl- + 2-(S-Glutathionyl)acetyl chloride  (cytosol)

15. Chloroacetyl chloride:glutathione R-transferase, EC 2.5.1.18
   GSH + Chloroacetyl chloride <=> H+ + Cl- + S-(2-Chloroacetyl)glutathione  (cytosol)

16. Trichloroethene:glutathione R-transferase, EC 2.5.1.18
   GSH + TCE <=> H+ + Cl- + DCVG  (cytosol)

17. 2-(S-Glutathionyl)acetyl chloride:glutathione R-transferase, EC 2.5.1.18
   GSH + 2-(S-Glutathionyl)acetyl chloride <=> H+ + Cl- + 2-(S-Glutathionyl)acetyl glutathione  (cytosol)

18. 1,2-Dibromoethane:glutathione R-transferase, EC 2.5.1.18
   GSH + 1,2-Dibromoethane <=> H+ + 2 HBr + Glutathione episulfonium ion  (cytosol)

19. 2-Bromoacetaldehyde:glutathione R-transferase, EC 2.5.1.18
   GSH + 2-Bromoacetaldehyde <=> H+ + HBr + S-(Formylmethyl)glutathione  (cytosol)